Organism: Canis familiaris

Inferred computationally, by protein orthology, from the curated human pathway; names of forms and residue numbers follow that pathway's proteins.

Steps in order:

1. PPA2A dephosphorylates SPRY2
Equation: PPA2A (A:C):S112/S115 p-SPRY2 → PPA2A(A:C):SPRY2 + 2 Pi
Location: cytosol
Enzyme or catalyst: PPA2A (A:C):S112/S115 p-SPRY2, protein serine/threonine phosphatase activity (EC 3.1.3.16)
Where:
  PPA2A (A:C):S112/S115 p-SPRY2 = complex of PP2A (A:C), phospho-SPRY2 {O-phospho-L-serine at 112, O-phospho-L-serine at 115}
  PP2A (A:C) = complex of PPP2R1A, PP2A (Calpha/Cbeta)
  PP2A (Calpha/Cbeta) = any of PPP2CA, PPP2CB
  PPA2A(A:C):SPRY2 = complex of PP2A (A:C), SPRY2
References, PMID: 17255109
Leads to: step 2

2. SPRY2 translocates to the plasma membrane
Equation: PPA2A(A:C):SPRY2 [cytosol] → PP2A(A:C):SPRY2 [plasma membrane]
Where:
  PP2A(A:C):SPRY2 = complex of PP2A (A:C), SPRY2
References, PMID: 12391162, 11279012, 11238463, 10887178
Leads to: step 9, step 3

3. SRC phosphorylates SPRY2 on Y55 and Y227
Equation: 2 ATP [cytosol] + PP2A(A:C):SPRY2 [plasma membrane] → PP2A(A:C):Y55/Y227-pSPRY2 [plasma membrane] + 2 ADP [cytosol]
Enzyme or catalyst: SRC-1 [plasma membrane], protein tyrosine kinase activity (active unit: SRC-1) (EC 2.7.10.2)
Inhibitors (-): PP2A(A:C):S112/S121-pSPRY2 [plasma membrane]
Where:
  PP2A(A:C):Y55/Y227-pSPRY2 = complex of PP2A (A:C), phospho-SPRY2 {O4'-phospho-L-tyrosine at 55, O4'-phospho-L-tyrosine at 227}
  PP2A(A:C):S112/S121-pSPRY2 = complex of phospho-SPRY2 {O-phospho-L-serine at 112, O-phospho-L-serine at 121}, PP2A (A:C)
References, PMID: 16479008, 15564375, 15637081, 12815057
Leads to: step 7, step 4

4. SPRY2 binds CBL
Equation: PP2A(A:C):Y55/Y227-pSPRY2 [plasma membrane] + CBL [cytosol] → Y55/Y227-pSPRY2:CBL [plasma membrane] + PP2A (A:C) [cytosol]
Where:
  Y55/Y227-pSPRY2:CBL = complex of phospho-SPRY2 {O4'-phospho-L-tyrosine at 55, O4'-phospho-L-tyrosine at 227}, CBL
References, PMID: 12593796, 12815057, 11053437
Leads to: step 5

5. Phosphorylated SPRY2 is ubiquitinated by CBL
Equation: Y55/Y227-pSPRY2:CBL [plasma membrane] + ubiquitin [cytosol] → Ub:Y55/Y227-pSPRY2:CBL [plasma membrane]
Enzyme or catalyst: Y55/Y227-pSPRY2:CBL [plasma membrane], ubiquitin protein ligase activity (active unit: CBL) (EC 2.3.2.-)
Where:
  ubiquitin = any of RPS27A(1-76) homologue A0A8I3NUE4, UBA52(1-76) homologue A0A8I3PFZ3, RPS27A(1-76), UBA52(1-76)
  Ub:Y55/Y227-pSPRY2:CBL = complex of phospho-SPRY2 {O4'-phospho-L-tyrosine at 55, O4'-phospho-L-tyrosine at 227}, CBL, ubiquitin
References, PMID: 12593796, 12593795
Leads to: step 6

6. CBL dissociates from ubiquitinated p-SPRY2
Equation: Ub:Y55/Y227-pSPRY2:CBL [plasma membrane] → Ub-(Y55/Y227)p-SPRY2 [plasma membrane] + CBL [cytosol]
Where:
  Ub-(Y55/Y227)p-SPRY2 = complex of phospho-SPRY2 {O4'-phospho-L-tyrosine at 55, O4'-phospho-L-tyrosine at 227}, ubiquitin
References, PMID: 12593796, 12593795

7. SPRY2 binds GRB2
Equation: PP2A(A:C):Y55/Y227-pSPRY2 [plasma membrane] + GRB2-1 [cytosol] → PPA2A (A:C):Y55/Y227 p-SPRY2:GRB2 [plasma membrane]
Where:
  PPA2A (A:C):Y55/Y227 p-SPRY2:GRB2 = complex of PP2A(A:C):Y55/Y227-pSPRY2, GRB2-1
References, PMID: 16893902, 15637081
Leads to: step 8

8. PPTN11 dephosphorylates SPRY2
Equation: PPA2A (A:C):Y55/Y227 p-SPRY2:GRB2 [plasma membrane] → PP2A(A:C):Y55/Y227-pSPRY2 [plasma membrane] + GRB2-1 [cytosol]
Enzyme or catalyst: PTPN11 [cytosol], protein tyrosine phosphatase activity (EC 3.1.3.48)
References, PMID: 17993263, 15031289

9. SPRY2 is phosphorylated by phosphorylated MNK1
Equation: 2 ATP [cytosol] + PP2A(A:C):SPRY2 [plasma membrane] → PP2A(A:C):S112/S121-pSPRY2 [plasma membrane] + 2 ADP [cytosol]
Enzyme or catalyst: phospho-MKNK1 [cytosol], protein serine/threonine kinase activity (EC 2.7.11.-)
Where:
  phospho-MKNK1: with O-phospho-L-threonine at 250, O-phospho-L-threonine at 255, O-phospho-L-threonine at 385, O-phospho-L-serine at 437
References, PMID: 16479008, 19690147

10. SPRY2 is serine phosphorylated in response to MAPK activation
Equation: SPRY2:B-RAF → S110/S120 p-SPRY2:B-RAF
Location: cytosol
Positive regulators: p-ERK dimer
Where:
  SPRY2:B-RAF = complex of BRAF, SPRY2
  S110/S120 p-SPRY2:B-RAF = complex of BRAF, phospho-SPRY2 {O-phospho-L-serine at 110, O-phospho-L-serine at 120}
  p-ERK dimer = any of p-T202, Y204 MAPK3 dimer, p-T185,Y187 MAPK1 dimer
  p-T202, Y204 MAPK3 dimer = complex of 2 phospho-MAPK3(2-379) {O-phospho-L-threonine at 202, O4'-phospho-L-tyrosine at 204}
  p-T185,Y187 MAPK1 dimer = complex of 2 phospho-MAPK1
  phospho-MAPK1: with O-phospho-L-threonine at 185, O4'-phospho-L-tyrosine at 187
References, PMID: 19690147, 11698404
Leads to: step 11

11. B-RAF dissociates from S110/S120 p-SPRY2
Equation: S110/S120 p-SPRY2:B-RAF → BRAF + phospho-SPRY2 {O-phospho-L-serine at 110, O-phospho-L-serine at 120}
Location: cytosol
References, PMID: 19690147

Participating genes (16): A0A8I3NUE4, A0A8I3PFZ3, BRAF, CBL, GRB2, MAPK1, MAPK3, MKNK1, PPP2CA, PPP2CB, PPP2R1A, PTPN11, RPS27A, SPRY2, SRC, UBA52

Name of the pathway: Spry regulation of FGF signaling
Reactome R-CFA-1295596

Part of: Negative regulation of FGFR1 signaling; Negative regulation of FGFR2 signaling; Negative regulation of FGFR3 signaling; Negative regulation of FGFR4 signaling

References, PMID: 16893902, 9458049, 19570949, 19690147